External stimuli response > symbiont > lipid biosynthesis > palmitoyl-ACP thioesterase (FatM)
Brachypodium distachyon, MapMan bin assignment (PLAZA 5.0)

Identifier: 26.10.3.1
Parent bin: External stimuli response > symbiont > lipid biosynthesis

Genes assigned to this bin (2):
- LOC100838886 (palmitoyl-acyl carrier protein thioesterase, chloroplastic)
- LOC100823326 (palmitoyl-acyl carrier protein thioesterase, chloroplastic)
